N-acetylneuraminate degradation in Glaesserella australis

Class: Amino-sugar metabolism. Proteins placed by automatic annotation (unreviewed entries).

Sub-pathway: D-fructose 6-phosphate from N-acetylneuraminate
Step 1 of 5: N-acetylneuraminate lyase (EC 4.1.3.3). Genes: nanA (C5N92_04405, A0A328BXY0)
  aceneuramate = aldehydo-N-acetyl-D-mannosamine + pyruvate [RHEA:23296]
Step 3 of 5: N-acylglucosamine-6-phosphate 2-epimerase (EC 5.1.3.9). Genes: nanE (C5N92_08180, A0A328BWE0)
  an N-acyl-D-glucosamine 6-phosphate = an N-acyl-D-mannosamine 6-phosphate [RHEA:23932]
Step 5 of 5: glucosamine-6-phosphate deaminase (EC 3.5.99.6). Genes: nagB (C5N92_02325, A0A328C4Q9)
  alpha-D-glucosamine 6-phosphate + H2O = beta-D-fructose 6-phosphate + NH4(+) [RHEA:12172]
